Pathway: Ribosome - Deinococcus proteolyticus
KEGG pathway dpt03010
Organism: Deinococcus proteolyticus (Prokaryotes > Bacteria > Deinococcota > Deinococcus)
Projected from a reference pathway through KEGG orthologs, so not all of it need apply to this organism.
Class: Genetic Information Processing > Translation

[Genes]
- Deipr_1440: RNA binding S1 domain protein [K02945]
- Deipr_0372: ribosomal protein S2 [K02967]
- Deipr_0400: ribosomal protein S3 [K02982]
- Deipr_0421: ribosomal protein S4 [K02986]
- Deipr_0411: ribosomal protein S5 [K02988]
- Deipr_0380: 30S ribosomal protein S6 [K02990]
- Deipr_1434: ribosomal protein S7 [K02992]
- Deipr_0408: ribosomal protein S8 [K02994]
- Deipr_1583: ribosomal protein S9 [K02996]
- Deipr_0393: 30S ribosomal protein S10 [K02946]
- Deipr_0420: 30S ribosomal protein S11 [K02948]
- Deipr_1435: ribosomal protein S12 [K02950]
- Deipr_0419: 30S ribosomal protein S13 [K02952]
- Deipr_0407: 30S ribosomal protein S14 [K02954]
- Deipr_0044: ribosomal protein S15 [K02956]
- Deipr_1441: 30S ribosomal protein S16 [K02959]
- Deipr_0403: 30S ribosomal protein S17 [K02961]
- Deipr_0382: 30S ribosomal protein S18 [K02963]
- Deipr_0398: ribosomal protein S19 [K02965]
- Deipr_1189: 30S ribosomal protein S20 [K02968]
- Deipr_0880: ribosomal protein L1 [K02863]
- Deipr_0397: ribosomal protein L2 [K02886]
- Deipr_0394: 50S ribosomal protein L3 [K02906]
- Deipr_0395: ribosomal protein L4/L1e [K02926]
- Deipr_0406: ribosomal protein L5 [K02931]
- Deipr_0409: ribosomal protein L6 [K02933]
- Deipr_0878: 50S ribosomal protein L7/L12 [K02935]
- Deipr_0383: 50S ribosomal protein L9 [K02939]
- Deipr_0879: 50S ribosomal protein L10 [K02864]
- Deipr_0881: ribosomal protein L11 [K02867]
- Deipr_1582: ribosomal protein L13 [K02871]
- Deipr_0404: ribosomal protein L14 [K02874]
- Deipr_0413: ribosomal protein L15 [K02876]
- Deipr_0401: 50S ribosomal protein L16 [K02878]
- Deipr_0423: 50S ribosomal protein L17 [K02879]
- Deipr_0410: ribosomal protein L18 [K02881]
- Deipr_1587: 50S ribosomal protein L19 [K02884]
- Deipr_1278: 50S ribosomal protein L20 [K02887]
- Deipr_0482: 50S ribosomal protein L21 [K02888]
- Deipr_0399: ribosomal protein L22 [K02890]
- Deipr_0396: Ribosomal protein L25/L23 [K02892]
- Deipr_0405: ribosomal protein L24 [K02895]
- Deipr_1355: 50S ribosomal protein L25 [K02897]
- Deipr_0483: 50S ribosomal protein L27 [K02899]
- Deipr_0113: 50S ribosomal protein L28 [K02902]
- Deipr_0402: ribosomal protein L29 [K02904]
- Deipr_0412: ribosomal protein L30 [K02907]
- Deipr_1439: 50S ribosomal protein L31 [K02909]
- Deipr_1992: 50S ribosomal protein L32 [K02911]
- Deipr_0884: 50S ribosomal protein L33 [K02913]
- Deipr_0057: 50S ribosomal protein L34 [K02914]
- Deipr_1277: 50S ribosomal protein L35 [K02916]
- Deipr_0418: 50S ribosomal protein L36 [K02919]
- Deipr_R0002: 16S ribosomal RNA [K01977]
- Deipr_R0056: 16S ribosomal RNA [K01977]
- Deipr_R0021: 16S ribosomal RNA [K01977]
- Deipr_R0059: 23S ribosomal RNA [K01980]
- Deipr_R0011: 23S ribosomal RNA [K01980]
- Deipr_R0007: 23S ribosomal RNA [K01980]
- Deipr_R0008: 5S ribosomal RNA [K01985]
- Deipr_R0012: 5S ribosomal RNA [K01985]
- Deipr_R0058: 5S ribosomal RNA [K01985]
